One subsystem of EMBL GEMs Nocardioides alpinus CGMCC 1 10697, a genome-scale metabolic model of Nocardioides alpinus CGMCC 1 10697: 6 reactions and 2 genes.
The model file names no subsystems; reactions are grouped by the subsystem or pathway that their identifiers have in BiGG, VMH, KEGG or MetaCyc, so a group may be only a fragment of its pathway.

- FADH2 + O2 + 4-Hydroxyphenylacetate => FAD + H2O + 3-4-Dihydroxyphenylacetate in the cytosol. 4 hydroxyphenylacetate 3 monooxygenase FADH2 (EC 1.14.14.9), no gene assigned.
- O2 + 3-4-Dihydroxyphenylacetate => H+ + 2-Hydroxy-5-carboxymethylmuconate-Semialdehyde in the cytosol. 3 4 dihydroxyphenylacetate 2 3 dioxygenase (EC 1.13.11.15), no gene assigned.
- 5-Carboxymethyl-2-hydroxymuconate => 5-Carboxy-2-oxohept-3-enedioate in the cytosol. 5 carboxymethyl 2 hydroxymuconate delta isomerase (EC 5.3.3.10), no gene assigned.
- H+ + 5-Carboxy-2-oxohept-3-enedioate => CO2 + 2-Hydroxyhepta-2-4-dienedioate in the cytosol. 5 carboxy 2 oxohept 3 enedioate decarboxylation, encoded by WP_091196325.1.
- H2O + 2-Hydroxyhepta-2-4-dienedioate => 4-Hydroxy-2-ketopimelate in the cytosol. 2hh24dd hydratase, no gene assigned.
- 4-Hydroxy-2-ketopimelate => Pyruvate + Succinic semialdehyde in the cytosol. 4h2kpi Lyase (EC 4.1.2.52), encoded by WP_091195477.1.

Genes: WP_091195477.1, WP_091196325.1

Subsystem: 4 hydroxyphenylacetate catabolism